One subsystem of AGORA2 Fusobacterium massiliense DSM 103085, a genome-scale metabolic model of Fusobacterium massiliense DSM 103085, version 2.01: 16 reactions.

- chorismate → 4-hydroxybenzoate + Pyruvate in the cytosol. Chorismate pyruvate lyase (EC 4.1.3.40), no gene assigned.
- 4-hydroxybenzoate + all-trans-Octaprenyl diphosphate → 3-Octaprenyl-4-hydroxybenzoate + Diphosphate in the cytosol. Hydroxybenzoate octaprenyltransferase (EC 2.5.1.39), no gene assigned.
- 3-Octaprenyl-4-hydroxybenzoate + H+ → 2-Octaprenylphenol + CO2 in the cytosol. Octaprenyl-hydroxybenzoate decarboxylase (EC 4.1.1.-), no gene assigned.
- 2-Octaprenylphenol + 2 ATP + 3 H2O + NAD+ → 2-Octaprenyl-6-hydroxyphenol + 2 ADP + 3 H+ + NADH + 2 phosphate in the cytosol. 2-Octaprenylphenol hydroxylase (anaerobic), no gene assigned.
- 2-Octaprenyl-6-hydroxyphenol + S-Adenosyl-L-methionine → 2-Octaprenyl-6-methoxyphenol + S-Adenosyl-L-homocysteine + H+ in the cytosol. 2-octaprenyl-6-hydroxyphenol methylase (EC 2.1.1.222, 2.1.1.64), no gene assigned.
- 2-Octaprenyl-6-methoxyphenol + 2 ATP + 3 H2O + NAD+ → 2-Octaprenyl-6-methoxy-1,4-benzoquinol + 2 ADP + 3 H+ + NADH + 2 phosphate in the cytosol. 2-octaprenyl-6-methoxyphenol hydroxylase (anaerobic) (EC 1.14.13.-), no gene assigned.
- 2-Octaprenyl-6-methoxy-1,4-benzoquinol + S-Adenosyl-L-methionine → 2-Octaprenyl-3-methyl-6-methoxy- 1,4-benzoquinol + S-Adenosyl-L-homocysteine + H+ in the cytosol. 2-Octaprenyl-6-methoxy-benzoquinol methylase (EC 2.1.1.201), no gene assigned.
- 2-Octaprenyl-3-methyl-6-methoxy- 1,4-benzoquinol + 2 ATP + 3 H2O + NAD+ → 2-Octaprenyl-3-methyl-5-hydroxy-6-methoxy-1,4-benzoquinol + 2 ADP + 3 H+ + NADH + 2 phosphate in the cytosol. 2-Octaprenyl-3-methyl-6-methoxy-1,4-benzoquinol hydroxylase (anaerobic) (EC 1.14.13.-), no gene assigned.
- 2-Octaprenyl-3-methyl-5-hydroxy-6-methoxy-1,4-benzoquinol + S-Adenosyl-L-methionine → S-Adenosyl-L-homocysteine + H+ + Ubiquinol-8 in the cytosol. 3-Dimethylubiquinonol 3-methyltransferase (EC 2.1.1.64), no gene assigned.
- 2-Oxoglutarate + H+ + Isochorismate ⇌ 2-Succinyl-6-hydroxy-2,4-cyclohexadiene-1-carboxylate + CO2 + Pyruvate in the cytosol. 2 succinyl 6 hydroxy 2 4 cyclohexadiene 1 carboxylate synthase (EC 4.2.99.20, 2.2.1.9), no gene assigned.
- 2-Succinyl-6-hydroxy-2,4-cyclohexadiene-1-carboxylate → H2O + o-Succinylbenzoate in the cytosol. O-succinylbenzoate-CoA synthase (EC 4.2.1.-), no gene assigned.
- ATP + CoA + o-Succinylbenzoate → AMP + Diphosphate + O-Succinylbenzoyl-CoA in the cytosol. o-succinylbenzoate-CoA ligase (EC 6.2.1.26), no gene assigned.
- O-Succinylbenzoyl-CoA → CoA + 1,4-Dihydroxy-2-naphthoate in the cytosol. naphthoate synthase (EC 4.1.3.36), no gene assigned.
- 1,4-Dihydroxy-2-naphthoate + H+ + all-trans-Octaprenyl diphosphate → 2-Demethylmenaquinol 8 + CO2 + Diphosphate in the cytosol. 1,4-dihydroxy-2-naphthoate octaprenyltransferase (EC 2.5.1.74), no gene assigned.
- 2-Demethylmenaquinol 8 + S-Adenosyl-L-methionine → S-Adenosyl-L-homocysteine + H+ + Menaquinol 8 in the cytosol. S-adenosylmethione:2-demthylmenaquinole methyltransferase (menaquinone 8) (EC 2.1.1.163), no gene assigned.
- chorismate ⇌ Isochorismate in the cytosol. isochorismate synthase (EC 5.4.99.6), no gene assigned.

Subsystem: Ubiquinone and other terpenoid-quinone biosynthesis